Coenzyme metabolism > prenylquinone biosynthesis > 4-hydroxybenzoate biosynthesis > p-coumarate:CoA ligase (4CL)
Arabidopsis thaliana, MapMan bin assignment (MapMan store resource 532)

Identifier: 7.8.1.1
Parent bin: Coenzyme metabolism > prenylquinone biosynthesis > 4-hydroxybenzoate biosynthesis

Genes assigned to this bin (4):
- 4CL1 (4-coumarate:CoA ligase 1)
- 4CL2 (4-coumarate:CoA ligase 2)
- 4CL3 (4-coumarate:CoA ligase 3)
- 4CL5 (4-coumarate:CoA ligase 5)
